Organism: Sylvia atricapilla. Proteins placed by automatic annotation (unreviewed entries).

Member: molybdopterin molybdotransferase (EC 2.10.1.1); molybdopterin adenylyltransferase (EC 2.7.7.75). Genes: Gphn (SYLATR_R05122, A0A7K7EK99)
  adenylyl-molybdopterin + molybdate = Mo-molybdopterin + AMP + H(+) [RHEA:35047]
  molybdopterin + ATP + H(+) = adenylyl-molybdopterin + diphosphate [RHEA:31331]
Other members. Genes: Mocs1_0 (SYLATR_R12442, A0A7K7E335), Mocs2_1 (SYLATR_R14535, A0A7K7ELD1)

Pathway: molybdopterin biosynthesis (cofactor biosynthesis) in Sylvia atricapilla.
